Organism: Schizophyllum amplum. Proteins placed by automatic annotation (unreviewed entries).

Sub-pathway: N(2)-acetyl-L-ornithine from L-glutamate
Step 1 of 4: amino-acid N-acetyltransferase (EC 2.3.1.1). Genes: BD626DRAFT_546366 (A0A550CMD8)
  L-glutamate + acetyl-CoA = N-acetyl-L-glutamate + CoA + H(+) [RHEA:24292]
Step 1 of 4: amino-acid N-acetyltransferase (EC 2.3.1.1); glutamate N-acetyltransferase (EC 2.3.1.35). Genes: BD626DRAFT_570028 (A0A550CBZ9)
  L-glutamate + acetyl-CoA = N-acetyl-L-glutamate + CoA + H(+) [RHEA:24292]
  N(2)-acetyl-L-ornithine + L-glutamate = N-acetyl-L-glutamate + L-ornithine [RHEA:15349]
Step 2 of 4: acetylglutamate kinase (EC 2.7.2.8). Genes: BD626DRAFT_410439 (A0A550C147)
  N-acetyl-L-glutamate + ATP = N-acetyl-L-glutamyl 5-phosphate + ADP [RHEA:14629]

Not placed at a step:
Other members. Genes: BD626DRAFT_546888 (A0A550CKS5), BD626DRAFT_481555 (A0A550CUC2)

Pathway: L-arginine biosynthesis (amino-acid biosynthesis) in Schizophyllum amplum.
